Fatty acid elongation in Encephalitozoon hellem (strain ATCC 50504)
Subsystem of Path2Models BMID000000142102, a genome-scale metabolic model of Encephalitozoon hellem (strain ATCC 50504). It holds 8 reactions and 4 genes.
The model assigns no subsystems; reactions are grouped by the KEGG pathway of their KEGG reaction, so a group may be only a fragment of its pathway. Arrows are two-way because the pipeline did not curate directions.

1. butanoyl-CoA:acetyl-CoA C-butanoyltransferase, EC 2.3.1.155, 2.3.1.16, 2.3.1.9
   CoA + 3-oxohexanoyl-CoA <-> acetyl-CoA(4-) + butanoyl-CoA  (intracellular)
   Genes: EHEL_060890

2. Hexanoyl-CoA:acetyl-CoA C-acyltransferase, EC 2.3.1.155, 2.3.1.16, 2.3.1.9
   CoA + 3-oxooctanoyl-CoA <-> acetyl-CoA(4-) + hexanoyl-CoA  (intracellular)
   Genes: EHEL_060890

3. Octanoyl-CoA:acetyl-CoA C-acyltransferase, EC 2.3.1.155, 2.3.1.16, 2.3.1.9
   CoA + 3-oxodecanoyl-CoA <-> acetyl-CoA(4-) + octanoyl-CoA(4-)  (intracellular)
   Genes: EHEL_060890

4. Decanoyl-CoA:acetyl-CoA C-acyltransferase, EC 2.3.1.155, 2.3.1.16, 2.3.1.9
   CoA + 3-oxolauroyl-CoA <-> acetyl-CoA(4-) + decanoyl-CoA  (intracellular)
   Genes: EHEL_060890

5. Lauroyl-CoA:acetyl-CoA C-acyltransferase, EC 2.3.1.155, 2.3.1.16, 2.3.1.9
   CoA + 3-oxotetradecanoyl-CoA <-> acetyl-CoA(4-) + lauroyl-CoA(4-)  (intracellular)
   Genes: EHEL_060890

6. myristoyl-CoA:acetylCoA C-myristoyltransferase, EC 2.3.1.155, 2.3.1.16, 2.3.1.9
   CoA + 3-oxopalmitoyl-CoA(4-) <-> acetyl-CoA(4-) + myristoyl-CoA(4-)  (intracellular)
   Genes: EHEL_060890

7. Palmitoyl-CoA hydrolase, EC 3.1.2.2, 3.1.2.22
   H2O + palmitoyl-CoA <-> H(+) + palmitate + CoA  (intracellular)
   Genes: EHEL_100900 or EHEL_100920

8. (3S)-3-Hydroxyacyl-CoA hydro-lyase, EC 4.2.1.134, 4.2.1.17, 4.2.1.74
   H2O + trans-2,3-didehydroacyl-CoA <-> (S)-3-hydroxyacyl-CoA  (intracellular)
   Genes: EHEL_051560

Genes: EHEL_060890, EHEL_100900, EHEL_100920, EHEL_051560